Path2Models BMID000000141783: Reactions with no subsystem (part 7 of 7)
Organism: Vibrio sp. (strain Ex25)
867 reactions and 655 genes.

- H(+) + ubiquinol-7 + S-adenosyl-L-homocysteine <=> S-adenosyl-L-methionine + 3-demethylubiquinol-7 in the intracellular. MNXR23718_i (EC 2.1.1.64), encoded by MetaCyc_GJJG_1606_MONOMER.
- H(+) + S-adenosyl-L-homocysteine + ubiquinol-8 <=> S-adenosyl-L-methionine + 3-demethylubiquinol-8 in the intracellular. MNXR1632_i (EC 2.1.1.64), no gene assigned.
- H(+) + S-adenosyl-L-homocysteine + ubiquinol-6 <=> S-adenosyl-L-methionine + 3-demethylubiquinol-6 in the intracellular. MNXR13760_i (EC 2.1.1.64), encoded by MetaCyc_GJJG_1606_MONOMER.
- H(+) + S-adenosyl-L-homocysteine + ubiquinol-10 <=> S-adenosyl-L-methionine + 3-demethylubiquinol-10 in the intracellular. MNXR23725_i (EC 2.1.1.64), no gene assigned.
- H(+) + S-adenosyl-L-homocysteine + a tRNA containing 5-methyluridine54 <=> S-adenosyl-L-methionine + a tRNA uridine54 in the intracellular. MNXR64212_i (EC 2.1.1.35), encoded by MetaCyc_GJJG_573_MONOMER.
- S-adenosyl-L-homocysteine + malonyl-CoA methyl ester <=> S-adenosyl-L-methionine + malonyl-CoA in the intracellular. MNXR62389_i (EC 2.1.1.197), no gene assigned.
- H(+) + isobutyryl-CoA + FAD <=> H(+) + FADH2 + methylacrylyl-CoA in the intracellular. MNXR62024_i (EC 1.3.8.-), encoded by MetaCyc_GJJG_3445_MONOMER.
- H2O + methylacrylyl-CoA <=> 3-hydroxy-2-methylpropanoyl-CoA(4-) in the intracellular. MNXR62029_i (EC 4.2.1.17), encoded by MetaCyc_GJJG_3439_MONOMER or MetaCyc_GJJG_4624_MONOMER.
- H(+) + CoA + 3-hydroxy-2-isobutyrate <=> 3-hydroxy-2-methylpropanoyl-CoA(4-) + H2O in the intracellular. 3-Hydroxy-2-methylpropanoyl-CoA hydrolase (EC 3.1.2.4), encoded by MetaCyc_GJJG_3439_MONOMER. KEGG R03352.
- 2 a biotinylated [BCCP monomer] <=> a biotinylated [BCCP dimer] in the intracellular. MNXR22800_i, no gene assigned.
- 10-formyltetrahydrofolate-4a-carbinolamine: C20H21N7O8 <=> q-10-formyldihydrofolate: C20H19N7O7 + H2O in the intracellular. RXN-13908, encoded by MetaCyc_GJJG_4555_MONOMER.
- H2O + cis-aconitate(3-) <=> D-threo-isocitrate(3-) in the intracellular. MNXR444_i (EC 4.2.1.3), encoded by MetaCyc_GJJG_1059_MONOMER.
- citrate <=> D-threo-isocitrate(3-) in the intracellular. RXN-14047, encoded by MetaCyc_GJJG_1059_MONOMER.
- H2O + 1-palmitoyl-2-linoleoyl-phosphatidylcholine <=> H(+) + palmitate + 2-18:2(9Z,12Z)-lysophosphatidylcholine in the intracellular. MNXR22144_i (EC 3.1.1.32), no gene assigned.
- H(+) + urea + L-canaline <=> L-canavanine + H2O in the intracellular. MNXR22554_i (EC 3.5.3.1), encoded by MetaCyc_GJJG_4582_MONOMER.
- a cis-3-enoyl-CoA <=> a trans-2-enoyl-CoA in the intracellular. MNXR20332_i (EC 5.3.3.8), encoded by MetaCyc_GJJG_1348_MONOMER.
- a polycistronic tRNA precursor <=> a polycistronic tRNA precursor + a tRNA precursor with a 5' extension and a long 3' trailer in the intracellular. MNXR24306_i (EC 3.1.26.12), encoded by MetaCyc_GJJG_1430_MONOMER or MetaCyc_GJJG_1481_MONOMER.
- a DNA containing 6-O-methylguanine + peptidyl-cysteine <=> DNA (without 6-O-methylguanine) + a protein-S-methyl-L-cysteine in the intracellular. MNXR61487_i (EC 2.1.1.63), encoded by MetaCyc_GJJG_4029_MONOMER.
- H(+) + heptosyl-Kdo2-lipid IVA + ADP <=> (KDO)2-lipid IVA + ADP-L-glycero-beta-D-manno-heptose in the intracellular. MNXR24189_i, encoded by MetaCyc_GJJG_203_MONOMER.
- H(+) + ADP + lipid A-core <=> ADP-L-glycero-beta-D-manno-heptose + galactosyl-(glucosyl)3-(heptosyl)3-Kdo2-lipid A-bisphosphate in the intracellular. MNXR37961_i (EC 2.4.-.-), no gene assigned.
- H(+) + UDP + galactosyl-(glucosyl)3-(heptosyl)3-Kdo2-lipid A-bisphosphate <=> UDP-D-glucose(2-) + galactosyl-(glucosyl)2-(heptosyl)3-Kdo2-lipid A-bisphosphate in the intracellular. MNXR63881_i (EC 2.4.1.58), no gene assigned.
- H(+) + UDP + galactosyl-(glucosyl)2-(heptosyl)3-Kdo2-lipid A-bisphosphate <=> UDP-D-glucose(2-) + galactosyl-glucosyl-(heptosyl)3-Kdo2-lipid A-bisphosphate in the intracellular. MNXR63880_i (EC 2.4.1.73), no gene assigned.
- H(+) + UDP + galactosyl-glucosyl-(heptosyl)3-Kdo2-lipid A-bisphosphate <=> UDP-alpha-D-galactose + glucosyl-(heptosyl)3-Kdo2-lipid A-bisphosphate in the intracellular. MNXR63879_i (EC 2.4.1.44), no gene assigned.
- H(+) + ADP + glucosyl-(heptosyl)3-Kdo2-lipid A-bisphosphate <=> ATP + glucosyl-(heptosyl)3-Kdo2-lipid A-phosphate in the intracellular. MNXR37957_i (EC 2.7.1.-), no gene assigned.
- H(+) + ADP + glucosyl-(heptosyl)3-Kdo2-lipid A-phosphate <=> ADP-L-glycero-beta-D-manno-heptose + glucosyl-(heptosyl)2-Kdo2-lipid A-phosphate in the intracellular. MNXR37956_i (EC 2.4.-.-), encoded by MetaCyc_GJJG_203_MONOMER.
- H(+) + ADP + glucosyl-(heptosyl)2-Kdo2-lipid A-phosphate <=> ATP + glucosyl-(heptosyl)2-Kdo2-lipid A in the intracellular. MNXR37955_i (EC 2.7.1.-), no gene assigned.
- H(+) + UDP + glucosyl-(heptosyl)2-Kdo2-lipid A <=> UDP-D-glucose(2-) + (heptosyl)2-Kdo2-lipid A in the intracellular. MNXR63878_i (EC 2.4.1.-), no gene assigned.
- H(+) + ADP + (heptosyl)2-Kdo2-lipid A <=> ADP-L-glycero-beta-D-manno-heptose + heptosyl-Kdo2-lipid A in the intracellular. MNXR37951_i (EC 2.-.-.-), encoded by MetaCyc_GJJG_186_MONOMER.
- 2 H(+) + ADP-L-glycero-beta-D-manno-heptose + Kdo2-lipid A(6-) <=> ADP + heptosyl-Kdo2-lipid A in the intracellular. MNXR37953_i (EC 2.4.-.-), encoded by MetaCyc_GJJG_203_MONOMER.
- H(+) + queuine + a guanine34 in tRNA <=> guanine + queuosine at position 34 of a tRNA in the intracellular. MNXR62085_i (EC 2.4.2.29), encoded by MetaCyc_GJJG_2891_MONOMER.
- an epoxyqueuosine34 in tRNA <=> queuosine at position 34 of a tRNA in the intracellular. MNXR49556_i, encoded by MetaCyc_GJJG_701_MONOMER.
- isocitrate(3-) <=> citrate in the intracellular. citrate hydroxymutase (EC 4.2.1.3), encoded by acnB [VEA_002570] or acnD [VEA_003390]. KEGG R01324.
- (2S)-2-isopropylmalate(2-) <=> (2R,3S)-3-isopropylmalate(2-) in the intracellular. 3-isopropylmalate dehydratase (EC 4.2.1.33), encoded by leuC [VEA_001658] or leuD [VEA_001659] or MetaCyc_GJJG_50_MONOMER or MetaCyc_GJJG_51_MONOMER. KEGG R10170.
- H2O + 1,6-anhydro-N-acetyl-beta-muramate + ATP <=> H(+) + N-acetyl-beta-muramate 6-phosphate + ADP in the intracellular. ATP:1,6-anhydro-N-acetylmuramate 6-phosphotransferase (EC 2.7.1.170), encoded by MetaCyc_GJJG_2939_MONOMER. KEGG R09640.
- a peptidoglycan polymer <=> a peptidoglycan polymer with GlcNAc end + a peptidoglycan polymer with 1,6-anhydromuropeptide end in the intracellular. MNXR24217_i (EC 3.2.1.-), encoded by MetaCyc_GJJG_3811_MONOMER or MetaCyc_GJJG_923_MONOMER or MetaCyc_GJJG_1181_MONOMER or MetaCyc_GJJG_1260_MONOMER or MetaCyc_GJJG_2587_MONOMER or MetaCyc_GJJG_2932_MONOMER.
- H2O + a protein-L-tyrosine phosphate <=> a [protein]-L-tyrosine + phosphate in the intracellular. MNXR20666_i (EC 3.1.3.48), encoded by MetaCyc_GJJG_545_MONOMER or MetaCyc_GJJG_4193_MONOMER or MetaCyc_GJJG_1479_MONOMER.
- H(+) + ADP + a protein-L-tyrosine phosphate <=> ATP + a [protein]-L-tyrosine in the intracellular. MNXR19561_i (EC 2.7.10.1, 2.7.10.2), encoded by MetaCyc_GJJG_4192_MONOMER.
- ATP + cob(I)yrinate a,c-diamide <=> adenosylcob(III)yrinate a,c-diamide + triphosphate(4-) in the intracellular. MNXR62102_i (EC 2.5.1.17), encoded by MetaCyc_GJJG_3638_MONOMER or MetaCyc_GJJG_1478_MONOMER.
- H2O + 1D-myo-inositol (2) monophosphate <=> myo-inositol + phosphate in the intracellular. MNXR63326_i, no gene assigned.
- H2O + myo-inositol monophosphate <=> myo-inositol + phosphate in the intracellular. MNXR37344_i (EC 3.1.3.25), encoded by MetaCyc_GJJG_2887_MONOMER.
- H2O + 1D-myo-inositol 6-phosphate(2-) <=> myo-inositol + phosphate in the intracellular. MNXR58022_i (EC 3.1.3.25), no gene assigned.
- myo-inositol + phosphate <=> 1D-myo-inositol (5)-monophosphate + H2O in the intracellular. MNXR62244_i (EC 3.1.3.25), no gene assigned.
- a tRNA pseudouridine32 <=> a tRNA uridine32 in the intracellular. MNXR9193_i (EC 5.4.99.28), encoded by MetaCyc_GJJG_2459_MONOMER or MetaCyc_GJJG_2700_MONOMER.
- a 23S rRNA pseudouridine2457 <=> a 23S rRNA uridine2457 in the intracellular. MNXR9197_i (EC 5.4.99.20), encoded by MetaCyc_GJJG_2459_MONOMER or MetaCyc_GJJG_2700_MONOMER.
- a pseudouridine2605 in 23S rRNA <=> a 23S rRNA uridine2605 in the intracellular. MNXR9199_i (EC 5.4.99.22), encoded by MetaCyc_GJJG_1585_MONOMER or MetaCyc_GJJG_2459_MONOMER or MetaCyc_GJJG_2700_MONOMER.
- a 23S rRNA pseudouridine955/2504/2580 <=> a 23S rRNA uridine955/2504/2580 in the intracellular. MNXR21745_i (EC 5.4.99.24), encoded by MetaCyc_GJJG_2459_MONOMER or MetaCyc_GJJG_2700_MONOMER.
- a 23S rRNA pseudouridine2604 <=> a uridine2604 in 23S rRNA in the intracellular. MNXR9198_i (EC 5.4.99.21), encoded by MetaCyc_GJJG_2459_MONOMER or MetaCyc_GJJG_2700_MONOMER.
- a cis-Δ3-decenoyl-[acp] <=> a trans-Δ2-decenoyl-[acp] in the intracellular. MNXR20037_i (EC 5.3.3.14), no gene assigned.
- a 23S rRNA pseudouridine1911/1915/1917 <=> a 23S rRNA uridine1911/1915/1917 in the intracellular. MNXR21744_i (EC 5.4.99.23), encoded by MetaCyc_GJJG_2459_MONOMER or MetaCyc_GJJG_2700_MONOMER.
- a 3'-terminal unsaturated sugar + a 5'-phosphopolynucleotide <=> a DNA containing abasic site in the intracellular. MNXR20028_i (EC 4.2.99.18), encoded by MetaCyc_GJJG_1435_MONOMER.
- a DNA containing a apyrimidinic site <=> a damaged DNA pyrimidine in the intracellular. MNXR24138_i (EC 4.2.99.18), encoded by MetaCyc_GJJG_1435_MONOMER.
- H2O + 3-trans,5-cis-tetradecadienoyl-CoA <=> H(+) + CoA + 3-trans,5-cis-tetradecadienoate in the intracellular. MNXR63918_i (EC 3.1.2.-), encoded by MetaCyc_GJJG_2513_MONOMER.
- H2O + adenosine 3',5'-bisphosphate <=> AMP + phosphate in the intracellular. Adenosine 3',5'-bisphosphate 3'-phosphohydrolase (EC 3.1.3.7), encoded by MetaCyc_GJJG_273_MONOMER. KEGG R00188.
- an AP(apurinic or apyrimidinic) site created by glycosylic bond cleavage <=> a damaged DNA (purine or pyrimidine) in the intracellular. MNXR24139_i (EC 3.2.2.23), encoded by MetaCyc_GJJG_209_MONOMER.
- a tRNA pseudouridine55 <=> a tRNA uridine55 in the intracellular. MNXR9190_i (EC 5.4.99.25), encoded by MetaCyc_GJJG_2300_MONOMER.
- ADP + phosphate + 4-(2'-carboxyphenyl)-4-oxobutyryl-CoA <=> CoA + 2-succinatobenzoate + ATP in the intracellular. MNXR37688_i (EC 6.2.1.26), encoded by MetaCyc_GJJG_2529_MONOMER or MetaCyc_GJJG_2530_MONOMER.
- H(+) + GMP(3-) + adenosylcobalamin 5'-phosphate <=> adenosylcobinamide-GDP + alpha-ribazole 5'-phosphate(2-) in the intracellular. MNXR11325_i (EC 2.7.8.26), encoded by MetaCyc_GJJG_2190_MONOMER.
- H2O + 3-β-hydroxyandrost-5-en-17-one 3-sulfate <=> 3 H(+) + dehydroepiandrosterone + sulfate in the intracellular. MNXR38070_i (EC 3.1.6.2), encoded by MetaCyc_GJJG_2094_MONOMER.
- DNA combined with exogenous DNA to form a recombinational junction <=> resolution of recombinational junction formation of two intact strands in the intracellular. MNXR19655_i (EC 3.1.22.4), encoded by MetaCyc_GJJG_939_MONOMER or MetaCyc_GJJG_2423_MONOMER.
- a protein with correct disulfide bonds <=> a protein with incorrect disulfide bonds in the intracellular. MNXR20038_i (EC 5.3.4.1), encoded by MetaCyc_GJJG_4529_MONOMER or MetaCyc_GJJG_1935_MONOMER.
- glycolaldehyde + 2-amino-6-(hydroxymethyl)-7,8-dihydropteridin-4-ol <=> 7,8-dihydromonapterin in the intracellular. MNXR62226_i (EC 4.1.2.25), encoded by MetaCyc_GJJG_8_MONOMER.
- ADP + single-stranded DNA + phosphate <=> a supercoiled duplex DNA + ATP in the intracellular. MNXR63871_i, encoded by MetaCyc_GJJG_137_MONOMER or MetaCyc_GJJG_258_MONOMER or MetaCyc_GJJG_498_MONOMER or MetaCyc_GJJG_504_MONOMER or MetaCyc_GJJG_785_MONOMER or MetaCyc_GJJG_1208_MONOMER or MetaCyc_GJJG_1738_MONOMER.
- double-stranded DNA <=> a 5'-phosphooligonucleotide in the intracellular. MNXR63859_i (EC 3.1.11.5), encoded by MetaCyc_GJJG_1175_MONOMER or MetaCyc_GJJG_1176_MONOMER or MetaCyc_GJJG_1177_MONOMER.
- double-stranded DNA <=> a 5' phosphodinucleotide + a 5'-phosphooligonucleotide in the intracellular. MNXR61645_i (EC 3.1.21.1), encoded by MetaCyc_GJJG_943_MONOMER.
- H2O + xyloglucan <=> a xyloglucan cellotetraose in the intracellular. MNXR49579_i (EC 3.2.1.-), no gene assigned.
- H(+) + UDP-N-acetylmuramoyl-L-alanyl-gamma-D-glutamyl-L-lysyl-D-alanyl-D-alanine(3-) + ADP + phosphate <=> ATP + D-alanyl-D-alanine + UDP-N-acetylmuramoyl-L-alanyl-D-gamma-glutamyl-L-lysine(3-) in the intracellular. MNXR26369_i (EC 6.3.2.10), encoded by MetaCyc_GJJG_3025_MONOMER.
- 2-ammonio-2-deoxy-D-glucopyranose 6-phosphate(1-) + 2-ammonio-2-deoxy-D-glucopyranose <=> β-D-glucosaminyl-(1->4)-β-D-glucosamine-6-phosphate + H2O in the intracellular. MNXR62646_i (EC 3.2.1.-), no gene assigned.
- H(+) + N-acetyl-D-glucosamine 6-phosphate + ADP <=> N-acetyl-beta-D-glucosamine + ATP in the intracellular. MNXR20567_i (EC 2.7.1.59), encoded by MetaCyc_GJJG_2006_MONOMER.
- N-acetyl-beta-D-glucosamine + 1,6-anhydro-N-acetyl-beta-muramate <=> N-acetyl-β-D-glucosamine(anhydrous)-N-acetylmuramate + H2O in the intracellular. MNXR63890_i (EC 3.2.1.52), encoded by MetaCyc_GJJG_1068_MONOMER or MetaCyc_GJJG_2694_MONOMER or MetaCyc_GJJG_2938_MONOMER.
- GlcNAc-1,6-anhMurNAc-L-Ala-γ-D-Glu-DAP-D-Ala + H2O <=> N-acetyl-β-D-glucosamine(anhydrous)-N-acetylmuramate + L-alanyl-gamma-D-glutamyl-meso-diaminopimelate-D-alanine in the intracellular. MNXR24228_i (EC 3.5.1.28), encoded by MetaCyc_GJJG_704_MONOMER.
- 3-methyladenine + a DNA containing a purinic site <=> a DNA with alkylated adenine + H2O in the intracellular. MNXR24216_i (EC 3.2.2.20), encoded by MetaCyc_GJJG_2306_MONOMER.
- H2O + 3-hydroxy-isobutyryl-CoA <=> H(+) + CoA + 3-hydroxy-2-isobutyrate in the intracellular. MNXR63182_i (EC 3.1.2.4), encoded by MetaCyc_GJJG_3440_MONOMER or MetaCyc_GJJG_4623_MONOMER.
- holocytochrome c <=> an apo c-type cytochrome + heme b in the intracellular. MNXR61979_i (EC 4.4.1.17), encoded by MetaCyc_GJJG_1337_MONOMER or MetaCyc_GJJG_1339_MONOMER or MetaCyc_GJJG_1340_MONOMER.
- H(+) + serine zwitterion + phosphate <=> H(+) + O-phosphonatooxyserine(2-) + H2O in the intracellular. MNXR56429_i (EC 3.1.3.3), encoded by MetaCyc_GJJG_3733_MONOMER or MetaCyc_GJJG_3981_MONOMER or MetaCyc_GJJG_1125_MONOMER.
- an AP(apurinic or apyrimidinic) site created by glycosylic bond cleavage <=> AP site removed from DNA in the intracellular. MNXR19648_i (EC 3.1.21.2), encoded by MetaCyc_GJJG_2983_MONOMER.
- AMP + RNase II substrate with no poly-A tail <=> RNase II poly-A substrate mRNA in the intracellular. MNXR24324_i (EC 3.1.13.1), encoded by MetaCyc_GJJG_1430_MONOMER or MetaCyc_GJJG_4599_MONOMER.
- (S)-4,5-dihydroxypentane-2,3-dione <=> (2S,4S)-2-methyl-2,4-dihydroxydihydrofuran-3-one in the intracellular. MNXR20792_i, no gene assigned.
- H2O + (2S,4S)-2-methyl-2,4-dihydroxydihydrofuran-3-one <=> (2S,4S)-2-methyl-2,3,3,4-tetrahydroxytetrahydrofuran in the intracellular. MNXR20794_i, no gene assigned.
- 2-Hydroxy-2,4-pentadienoate <=> (3Z)-2-oxopent-3-enoate in the intracellular. MNXR63002_i, no gene assigned.
- H(+) + 3-isopropenyl-6-oxoheptanoate <=> 7-hydroxy-4-isopropenyl-7-methyloxepan-2-one in the intracellular. MNXR24096_i (EC 1.14.13.105), no gene assigned.
- (S)-4,5-dihydroxypentane-2,3-dione <=> (2R,4S)-2-methyl-2,4-dihydroxydihydrofuran-3-one in the intracellular. MNXR62124_i, no gene assigned.
- H2O + (2R,4S)-2-methyl-2,4-dihydroxydihydrofuran-3-one <=> (2R,4S)-2-methyltetrahydrofuran-2,3,3,4-tetrol in the intracellular. MNXR62125_i, no gene assigned.
- peptidylproline (ω = 180) <=> peptidylproline (ω = 0) in the intracellular. MNXR49336_i (EC 5.2.1.8), encoded by MetaCyc_GJJG_4047_MONOMER or MetaCyc_GJJG_4435_MONOMER or MetaCyc_GJJG_55_MONOMER or MetaCyc_GJJG_106_MONOMER or MetaCyc_GJJG_609_MONOMER or MetaCyc_GJJG_736_MONOMER or MetaCyc_GJJG_740_MONOMER or MetaCyc_GJJG_1194_MONOMER or MetaCyc_GJJG_2336_MONOMER or MetaCyc_GJJG_2542_MONOMER or MetaCyc_GJJG_2547_MONOMER or MetaCyc_GJJG_2948_MONOMER.
- beta-lactam + H2O <=> a substituted β-amino acid in the intracellular. beta-Lactamhydrolase (EC 3.5.2.6), encoded by MetaCyc_GJJG_3530_MONOMER or MetaCyc_GJJG_4466_MONOMER. KEGG R03743.
- H2O + an N-acetyl-D-galactosalaminyl-[glycoprotein] <=> Polysaccharide + N-acetyl-beta-D-galactosamine in the intracellular. MNXR62415_i (EC 3.2.1.52), encoded by MetaCyc_GJJG_1068_MONOMER or MetaCyc_GJJG_2694_MONOMER or MetaCyc_GJJG_2938_MONOMER.
- 2 H(+) + Polysaccharide + ferulate <=> feruloyl-polysaccharide + H2O in the intracellular. 4-hydroxy-3-methoxycinnamoyl-sugar hydrolase (EC 3.1.1.73), no gene assigned. KEGG R07292.
- an N-acetyl-β-D-hexosaminide + H2O <=> an N-acetyl-β-D-hexosamine + A in the intracellular. MNXR61712_i (EC 3.2.1.52), encoded by MetaCyc_GJJG_1068_MONOMER or MetaCyc_GJJG_2694_MONOMER or MetaCyc_GJJG_2938_MONOMER.
- H2O + beta-D-mannoside <=> beta-D-mannose + A in the intracellular. MNXR61703_i (EC 3.2.1.25), encoded by MetaCyc_GJJG_3725_MONOMER.
- a tRNA pseudouridine13 <=> a tRNA uridine13 in the intracellular. MNXR9192_i (EC 5.4.99.27), encoded by MetaCyc_GJJG_991_MONOMER.
- cyclobutadipyrimidine <=> DNA-Adjacent-Pyrimidines in the intracellular. MNXR61929_i (EC 4.1.99.3), encoded by MetaCyc_GJJG_3862_MONOMER or MetaCyc_GJJG_4326_MONOMER.
- (6-4) photoproduct (in DNA) <=> DNA-Adjacent-Pyrimidines in the intracellular. MNXR21029_i (EC 4.1.99.13), encoded by MetaCyc_GJJG_3862_MONOMER.
- H2O + adenosylcobalamin 5'-phosphate <=> adenosylcobalamin + phosphate in the intracellular. MNXR9339_i (EC 3.1.3.73), encoded by MetaCyc_GJJG_2188_MONOMER.
- H2O + chitin <=> chitodextrin in the intracellular. MNXR61689_i (EC 3.2.1.14), encoded by MetaCyc_GJJG_3277_MONOMER or MetaCyc_GJJG_4020_MONOMER or MetaCyc_GJJG_1211_MONOMER or MetaCyc_GJJG_2853_MONOMER.
- H2O + chitodextrin <=> beta-D-GlcpNAc-(1->4)-beta-D-GlcpNAc-(1->4)-beta-D-GlcpNAc in the intracellular. MNXR62644_i (EC 3.2.1.14), encoded by MetaCyc_GJJG_3277_MONOMER or MetaCyc_GJJG_4020_MONOMER or MetaCyc_GJJG_1211_MONOMER or MetaCyc_GJJG_2853_MONOMER.
- H2O + beta-D-GlcpNAc-(1->4)-beta-D-GlcpNAc-(1->4)-beta-D-GlcpNAc <=> N-acetyl-D-glucosamine + N,N'-diacetylchitobiose in the intracellular. MNXR62645_i (EC 3.2.1.52), encoded by MetaCyc_GJJG_1068_MONOMER or MetaCyc_GJJG_2694_MONOMER or MetaCyc_GJJG_2938_MONOMER.
- N,N'-diacetylchitobiose + phosphate <=> N-acetyl-D-glucosamine + N-acetyl-alpha-D-glucosamine 1-phosphate(2-) in the intracellular. N,N'-diacetylchitobiose:phosphate N-acetyl-D-glucosaminyltransferase (EC 2.4.1.280, 2.4.1.-), encoded by MetaCyc_GJJG_1067_MONOMER. KEGG R09942.
- H2O + chitodextrin <=> N,N'-diacetylchitobiose in the intracellular. MNXR62643_i (EC 3.2.1.14), encoded by MetaCyc_GJJG_3277_MONOMER or MetaCyc_GJJG_4020_MONOMER or MetaCyc_GJJG_1211_MONOMER or MetaCyc_GJJG_2853_MONOMER.
- H2O + a (1→4)-β-D-xylan <=> xylotetraose in the intracellular. MNXR61727_i (EC 3.2.1.8), encoded by MetaCyc_GJJG_3994_MONOMER.
- H2O + xylotetraose <=> beta-D-xylose in the intracellular. MNXR61705_i (EC 3.2.1.37), no gene assigned.
- (6R)-5,10-methenyltetrahydrofolate + ADP + phosphate <=> (6S)-5-formyltetrahydrofolate(2-) + ATP in the intracellular. MNXR2316_i (EC 6.3.3.2), encoded by MetaCyc_GJJG_960_MONOMER.
- H(+) + UDP-N-acetylmuramoyl-L-alanyl-D-gamma-glutamyl-meso-2,6-diaminoheptanedioate(4-) + ADP + phosphate <=> ATP + UDP-N-acetyl-alpha-D-muramate + L-Ala-D-Glu-meso-A2pm in the intracellular. MNXR56026_i (EC 6.3.2.-), encoded by MetaCyc_GJJG_80_MONOMER.
- single-stranded DNA <=> a short RNA Segment in the intracellular. MNXR63873_i (EC 2.7.7.-), encoded by MetaCyc_GJJG_14_MONOMER.
- H2O + phosphatidylglycerophosphate (1-octadecenoyl(9Z), 2-palmitoyl) <=> phosphate + 1-18:1-2-16:0-phosphatidylglycerol in the intracellular. MNXR62919_i (EC 3.1.3.27), no gene assigned.
- H2O + N-substituted aminoacyl-tRNA <=> an N-substituted amino acid + polynucleotide in the intracellular. MNXR61873_i (EC 3.1.1.29), encoded by MetaCyc_GJJG_2712_MONOMER.
- Leu-tRNA(Leu) + protein polypeptide chain <=> L-leucyl-protein + polynucleotide in the intracellular. L-Leucyl-tRNA:protein leucyltransferase (EC 2.3.2.6), encoded by MetaCyc_GJJG_2452_MONOMER. KEGG R03813.
- polynucleotide <=> tRNA containing 5,6-dihydrouridine in the intracellular. MNXR63853_i, encoded by MetaCyc_GJJG_630_MONOMER or MetaCyc_GJJG_794_MONOMER or MetaCyc_GJJG_1468_MONOMER.
- H2O + Asn-tRNA(Asn) <=> 2 H(+) + L-asparagine zwitterion + tRNA(Asn) in the intracellular. MNXR62606_i (EC 3.1.1.29), encoded by MetaCyc_GJJG_2712_MONOMER.
- CMP + H2O <=> cytidine + phosphate in the intracellular. RXN-14026, encoded by MetaCyc_GJJG_3256_MONOMER or MetaCyc_GJJG_3850_MONOMER or MetaCyc_GJJG_992_MONOMER or MetaCyc_GJJG_2287_MONOMER or MetaCyc_GJJG_2702_MONOMER.
- D-arabinose 5-phosphate <=> D-ribulose 5-phosphate(2-) in the intracellular. D-arabinose-5-phosphate aldose-ketose-isomerase (EC 5.3.1.13), encoded by MetaCyc_GJJG_177_MONOMER or MetaCyc_GJJG_865_MONOMER. KEGG R01530.
- ATP + double-stranded DNA <=> a negatively supercoiled DNA + ADP + phosphate in the intracellular. MNXR61838_i (EC 5.99.1.3), encoded by MetaCyc_GJJG_3047_MONOMER or MetaCyc_GJJG_3048_MONOMER or MetaCyc_GJJG_409_MONOMER or MetaCyc_GJJG_1607_MONOMER.
- a negatively supercoiled DNA <=> a relaxed DNA in the intracellular. MNXR20040_i (EC 5.99.1.2), encoded by MetaCyc_GJJG_3047_MONOMER or MetaCyc_GJJG_3048_MONOMER or MetaCyc_GJJG_1408_MONOMER or MetaCyc_GJJG_2447_MONOMER.
- 3-trans,5-cis-tetradecadienoyl-CoA <=> 2-trans,5-cis-tetradecadienoyl-CoA in the intracellular. MNXR63919_i, no gene assigned.
- H2O + 2-trans,5-cis-tetradecadienoyl-CoA <=> 3-hydroxy-5-cis-tetradecenoyl-CoA in the intracellular. MNXR24269_i, no gene assigned.
- H(+) + dTDP + alpha-D-FucNAc4-(1->4)-beta-D-ManNAcA-(1->4)-D-GlcNAc-undecaprenyl diphosphate <=> beta-D-ManNAcA-(1->4)-alpha-D-GlcNAc-1-diphospho-ditrans,octacis-undecaprenol + dTDP-4-acetamido-4,6-dideoxy-D-galactose in the intracellular. MNXR61951_i (EC 2.4.1.-), no gene assigned.
- 2 H(+) + N-ethylmaleimide <=> N-ethylsuccinimide in the intracellular. MNXR24195_i (EC 1.-.-.-), encoded by MetaCyc_GJJG_3328_MONOMER or MetaCyc_GJJG_3691_MONOMER.
- cleaved repressor LexA <=> repressor LexA in the intracellular. MNXR19906_i (EC 3.4.21.88), encoded by MetaCyc_GJJG_567_MONOMER.
- H(+) + D-glycero-beta-D-manno-heptose 1,7-bisphosphate + ADP <=> D-glycero-D-manno-heptose 7-phosphate + ATP in the intracellular. MNXR58824_i (EC 2.7.1.167), encoded by MetaCyc_GJJG_3054_MONOMER.
- sedoheptulose 7-phosphate(2-) <=> D-glycero-D-manno-heptose 7-phosphate in the intracellular. D-glycero-beta-D-manno-heptose-7-phosphate aldose-ketose-isomerase (EC 5.3.1.28), encoded by MetaCyc_GJJG_1269_MONOMER or MetaCyc_GJJG_3034_MONOMER. KEGG R09768.
- H2O + an (S)-2-haloacid <=> (R)-2-hydroxyacid + halide in the intracellular. MNXR61477_i (EC 3.8.1.10, 3.8.1.2), encoded by MetaCyc_GJJG_368_MONOMER or MetaCyc_GJJG_532_MONOMER.
- H(+) + adenosylcobinamide + ADP + phosphate <=> 1-amino-propan-2-ol + ATP + adenosylcobyrate in the intracellular. MNXR61842_i (EC 6.3.1.10), encoded by MetaCyc_GJJG_3003_MONOMER.
- glycine + L-tyrosine zwitterion + L-aspartate(1-) + L-lysinium(1+) + L-threonine zwitterion + L-isoleucine zwitterion + L-leucine zwitterion + L-valine zwitterion + L-argininium(1+) + L-asparagine zwitterion + glutamate(1-) + L-glutamine zwitterion + L-proline + L-histidine zwitterion + L-alanine zwitterion + L-serine + L-cysteine zwitterion + L-methionine zwitterion + L-phenylalanine + L-tryptophan zwitterion + AMP + GMP(3-) + CMP + UMP(2-) + dAMP + dGMP(2-) + dCMP(2-) + dTMP + glycogen + ATP => ADP + phosphate + biomass in the biomass. BIOMASS_REACTION, no gene assigned.
- H(+) + thiamine(1+) monophosphate(2-) + ADP <=> ATP + thiamine(1+) in the intracellular. MNXR5103_i (EC 2.7.1.89), no gene assigned.
- H2O + a phosphoprotein <=> protein polypeptide chain + phosphate in the intracellular. Phosphoprotein phosphohydrolase (EC 3.1.3.16), encoded by MetaCyc_GJJG_3077_MONOMER. KEGG R00164.
- ATP + protein polypeptide chain <=> a phosphoprotein + ADP in the intracellular. ATP:protein phosphotransferase (EC 2.7.1.13, 2.7.11.1, 2.7.11.10, 2.7.11.11, 2.7.11.12, 2.7.11.13, 2.7.11.17, 2.7.11.21, 2.7.11.22, 2.7.11.24, 2.7.11.25, 2.7.11.30, 2.7.11.8, 2.7.11.9, 2.7.12.1, 2.7.12.2), encoded by MetaCyc_GJJG_3511_MONOMER or MetaCyc_GJJG_357_MONOMER or MetaCyc_GJJG_1552_MONOMER or MetaCyc_GJJG_3071_MONOMER. KEGG R00162.
- polypeptide <=> 2 polypeptide in the intracellular. MNXR19827_i (EC 3.4.11.-, 3.4.11.2, 3.4.21.-), encoded by MetaCyc_GJJG_4266_MONOMER or MetaCyc_GJJG_1890_MONOMER or MetaCyc_GJJG_1929_MONOMER.
- H2O + long chain polyphosphate <=> long chain polyphosphate + phosphate in the intracellular. MNXR20341_i (EC 3.6.1.11), encoded by MetaCyc_GJJG_2906_MONOMER.
- ATP + long chain polyphosphate <=> long chain polyphosphate + ADP in the intracellular. MNXR20651_i (EC 2.7.4.1), encoded by MetaCyc_GJJG_2905_MONOMER.
- H2O + beta-D-fructofuranoside <=> beta-D-fructofuranose + beta-D-fructofuranoside in the intracellular. MNXR63848_i (EC 3.2.1.26), encoded by MetaCyc_GJJG_3664_MONOMER.
- a pectate <=> a pectate + 4-(4-deoxy-alpha-D-gluc-4-enuronosyl)-D-galacturonate in the intracellular. MNXR15029_i (EC 4.2.2.9), encoded by MetaCyc_GJJG_3989_MONOMER.